27 > 3 > 1 > 2
Solanum tuberosum, MapMan bin assignment (Mercator4 v7, UniTato)

Identifier: 27.3.1.2
Parent bin: 27 > 3 > 1

Genes assigned to this bin (8):
- PGSC0003DMG400005545
- Soltu.DM.05G024610
- Soltu.DM.06G006490
- Soltu.DM.07G015280
- Soltu.DM.11G000170
- Soltu.DM.11G023210
- Soltu.DM.12G000870
- Soltu.DM.12G000940
